# A6IVN4
Organism: Rattus norvegicus (translated from human by orthology)
Modification: phosphorylation

Substrates and sites (the sources may list a subunit or partner of the modifying enzyme):
- Mapk1: Thr183 [Reactome, SIGNOR; PMID 7535768]; Tyr185 [Reactome, SIGNOR; PMID 7535768]
- Mapk3: Thr203 [KEA, Reactome, SIGNOR; PMID 15315965, 7535768]; Tyr205 [KEA, Reactome, SIGNOR; PMID 15315965, 7535768]